MapMan bin: Protein homeostasis > autophagy > phagophore expansion > ATG8-phosphatidylethanolamine conjugation system > ubiquitin-fold protein (ATG8)
Species: Oryza sativa Kitaake
Database: MapMan bin assignment (PLAZA 5.0)
Identifier: 19.3.3.4.1
Parent bin: Protein homeostasis > autophagy > phagophore expansion > ATG8-phosphatidylethanolamine conjugation system

Genes assigned to this bin (5):
OsKitaake02g193300, OsKitaake04g267900, OsKitaake07g158600, OsKitaake08g059000, OsKitaake12g000200
